Organism: Massilia psychrophila. Proteins placed by automatic annotation (unreviewed entries).

Sub-pathway: GMP from XMP (L-Gln route)
Step 1 of 1: GMP synthase (glutamine-hydrolyzing) (EC 6.3.5.2). Genes: guaA (CR103_12030, A0A2G8T0S1)
  XMP + L-glutamine + ATP + H2O = GMP + L-glutamate + AMP + diphosphate + 2 H(+) [RHEA:11680]

Pathway: GMP biosynthesis (purine metabolism) in Massilia psychrophila.
